A KEGG organism pathway
Organism: Corynebacterium simulans (Prokaryotes > Bacteria > Actinomycetota > Corynebacterium)
Genes are placed on KEGG's reference pathway by orthology. The organism may not use every step.

Reaction sequence 1 (genes listed for only part of it)
1. CO2 + D-Ribulose 1,5-bisphosphate => 3-Phospho-D-glycerate. Reaction R00024. No gene is listed for this step.
2. 3-Phospho-D-glycerate => 3-Phospho-D-glyceroyl phosphate. ATP + 3-Phospho-D-glycerate <=> ADP + 3-Phospho-D-glyceroyl phosphate (R01512, EC 2.7.2.3). Catalysed by phosphoglycerate kinase: pgk (WM42_0151).
3. 3-Phospho-D-glyceroyl phosphate => D-Glyceraldehyde 3-phosphate. D-Glyceraldehyde 3-phosphate + Orthophosphate + NAD+ <=> 3-Phospho-D-glyceroyl phosphate + NADH + H+ (R01061, EC 1.2.1.12). Catalysed by glyceraldehyde 3-phosphate dehydrogenase (phosphorylating): gap (WM42_0152), WM42_0486.
4. D-Glyceraldehyde 3-phosphate <=> Glycerone phosphate (R01015, EC 5.3.1.1). Catalysed by triosephosphate isomerase (TIM): tpiA (WM42_0150).
5. D-Glyceraldehyde 3-phosphate + Glycerone phosphate => D-Fructose 1,6-bisphosphate. D-Fructose 1,6-bisphosphate <=> Glycerone phosphate + D-Glyceraldehyde 3-phosphate (R01068, EC 4.1.2.13). Catalysed by fructose-bisphosphate aldolase, class II: fbaA (WM42_1701).
6. D-Fructose 1,6-bisphosphate => D-Fructose 6-phosphate. D-Fructose 1,6-bisphosphate + H2O <=> D-Fructose 6-phosphate + Orthophosphate (R00762, EC 3.1.3.11). Catalysed by fructose-1,6-bisphosphatase II: glpX (WM42_0437).
7. D-Fructose 6-phosphate + D-Glyceraldehyde 3-phosphate <=> D-Erythrose 4-phosphate + D-Xylulose 5-phosphate (R01067, EC 2.2.1.1). Catalysed by transketolase: tkt (WM42_0144).
8. D-Erythrose 4-phosphate + Glycerone phosphate => Sedoheptulose 1,7-bisphosphate. Sedoheptulose 1,7-bisphosphate <=> Glycerone phosphate + D-Erythrose 4-phosphate (R01829, EC 4.1.2.13). Catalysed by fructose-bisphosphate aldolase, class II: fbaA.
9. From the product of step 7: D-Erythrose 4-phosphate + D-Fructose 6-phosphate => Sedoheptulose 7-phosphate + D-Glyceraldehyde 3-phosphate. Sedoheptulose 7-phosphate + D-Glyceraldehyde 3-phosphate <=> D-Erythrose 4-phosphate + D-Fructose 6-phosphate (R08575, EC 2.2.1.2). Catalysed by transaldolase: tal (WM42_0145).
10. From the product of step 8: Sedoheptulose 1,7-bisphosphate => Sedoheptulose 7-phosphate. Reaction R01845. No gene is listed for this step.
11. Sedoheptulose 7-phosphate + D-Glyceraldehyde 3-phosphate <=> D-Ribose 5-phosphate + D-Xylulose 5-phosphate (R01641, EC 2.2.1.1). Catalysed by transketolase: tkt.
12. D-Ribose 5-phosphate <=> D-Ribulose 5-phosphate (R01056, EC 5.3.1.6). Catalysed by ribose 5-phosphate isomerase B: rpiB (WM42_1977).
13. From the product of step 11: D-Xylulose 5-phosphate => D-Ribulose 5-phosphate. D-Ribulose 5-phosphate <=> D-Xylulose 5-phosphate (R01529, EC 5.1.3.1). Catalysed by ribulose-phosphate 3-epimerase: rpe (WM42_0162).
14. D-Ribulose 5-phosphate => D-Ribulose 1,5-bisphosphate. Reaction R01523. No gene is listed for this step.

Further reactions
* Oxaloacetate => (S)-Malate. (S)-Malate + NAD+ <=> Oxaloacetate + NADH + H+ (R00342, EC 1.1.1.37). Catalysed by malate dehydrogenase: mdh (WM42_2063).

Compounds on the reference map, across all species
H2O; CO2; Pyruvate; Oxaloacetate; L-Alanine; L-Aspartate; Phosphoenolpyruvate; D-Fructose 6-phosphate; Glycerone phosphate; D-Ribose 5-phosphate; D-Glyceraldehyde 3-phosphate; (S)-Malate; 3-Phospho-D-glycerate; D-Ribulose 5-phosphate; D-Xylulose 5-phosphate; 3-Phospho-D-glyceroyl phosphate; D-Erythrose 4-phosphate; D-Fructose 1,6-bisphosphate; Sedoheptulose 1,7-bisphosphate; D-Ribulose 1,5-bisphosphate; Sedoheptulose 7-phosphate

The pathway described above: Carbon fixation in photosynthetic organisms - Corynebacterium simulans
KEGG pathway csp00710
Class: Metabolism > Energy metabolism

Related pathways
* Glycolysis / Gluconeogenesis; Phenylalanine, tyrosine and tryptophan biosynthesis; Glyoxylate and dicarboxylate metabolism; Other carbon fixation pathways
